A KEGG organism pathway
Organism: Nostoc linckia (Prokaryotes > Bacteria > Cyanobacteriota > Nostoc)
The steps and any description are KEGG's general ones. This genome's genes are matched to them by orthology.
Only part of this genome's gene assignments is listed here.

[Reactions]
* L-Aspartate 4-semialdehyde => L-2,4-Diaminobutanoate. L-Glutamate + L-Aspartate 4-semialdehyde <=> 2-Oxoglutarate + L-2,4-Diaminobutanoate (R06977, EC 2.6.1.76). Catalysed by diaminobutyrate-2-oxoglutarate transaminase: ectB (NIES25_01640).
* O-Phospho-L-homoserine => L-Threonine. O-Phospho-L-homoserine + H2O <=> L-Threonine + Orthophosphate (R01466, EC 4.2.3.1). Catalysed by threonine synthase: NIES25_37490.
* 3-Phospho-D-glycerate <=> 3-Phosphonooxypyruvate. 3-Phospho-D-glycerate + NAD+ <=> 3-Phosphonooxypyruvate + NADH + H+ (R01513, EC 1.1.1.95). Catalysed by D-3-phosphoglycerate dehydrogenase / 2-oxoglutarate reductase: NIES25_38880.
* Dihydrolipoylprotein => Lipoylprotein. Dihydrolipoylprotein + NAD+ <=> Lipoylprotein + NADH + H+ (R03815, EC 1.8.1.4). Catalysed by dihydrolipoyl dehydrogenase: NIES25_53380.
* Glycine <=> Glyoxylate. Glycine + 2-Oxoglutarate <=> Glyoxylate + L-Glutamate (R00372, EC 2.6.1.44). Catalysed by alanine-glyoxylate transaminase / serine-glyoxylate transaminase / serine-pyruvate transaminase: NIES25_04350.
* L-Serine <=> Hydroxypyruvate. L-Serine + Pyruvate <=> Hydroxypyruvate + L-Alanine (R00585, EC 2.6.1.51). Catalysed by alanine-glyoxylate transaminase / serine-glyoxylate transaminase / serine-pyruvate transaminase: NIES25_04350.
* L-Serine <=> Glycine. L-Serine + Glyoxylate <=> Hydroxypyruvate + Glycine (R00588, EC 2.6.1.45). Catalysed by alanine-glyoxylate transaminase / serine-glyoxylate transaminase / serine-pyruvate transaminase: NIES25_04350.

This pathway is Glycine, serine and threonine metabolism - Nostoc linckia.
KEGG pathway nlk00260
Class: Metabolism > Amino acid metabolism
